Organism: Cucumis sativus L.
Source: MapMan bin assignment (PLAZA 5.0)

Genes assigned to this bin (2):
- CsaV3_1G008720
- CsaV3_3G042690

MapMan bin: Carbohydrate metabolism > oligosaccharide metabolism > raffinose synthase
Identifier: 3.4.2
Parent bin: Carbohydrate metabolism > oligosaccharide metabolism
